Selenocysteinyl-tRNA(Sec) biosynthesis in Clavibacter lycopersici

Class: Aminoacyl-tRNA biosynthesis. Proteins placed by automatic annotation (unreviewed entries).

Sub-pathway: L-seryl-tRNA(Sec) from L-serine and tRNA(Sec)
Step 1 of 1: serine--tRNA ligase (EC 6.1.1.11). Genes: serS (DZG00_01975, A0A399TFQ9)
  tRNA(Sec) + L-serine + ATP = L-seryl-tRNA(Sec) + AMP + diphosphate + H(+) [RHEA:42580]
  tRNA(Ser) + L-serine + ATP = L-seryl-tRNA(Ser) + AMP + diphosphate + H(+) [RHEA:12292]
